Tricarboxylic acid cycle and glyoxylate/dicarboxylate metabolism in Aspergillus oryzae
Subsystem of pAo (panAsp-GEM), a genome-scale metabolic model of Aspergillus oryzae. It holds 29 reactions and 40 genes.

1. NADP-dependent isocitrate dehydrogenase, EC 1.1.1.42
   isocitrate + NADP(+) -> 2-oxoglutarate + CO2 + NADPH  (cytoplasm)
   Genes: cluster_458

2. NADP-dependent isocitrate dehydrogenase, EC 1.1.1.42
   NADP(+) + isocitrate -> 2-oxoglutarate + CO2 + NADPH  (peroxisome)
   Genes: cluster_458

3. Fumarate reductase (flavoprotein subunit), EC 1.3.99.1
   fumarate [cytoplasm] + FADH2 [mitochondrion] -> succinate [cytoplasm] + FAD [mitochondrion]
   Genes: cluster_7529

4. NAD-dependent malate dehydrogenase, EC 1.1.1.37
   (S)-malate + NAD(+) <-> NADH + oxaloacetate  (cytoplasm)
   Genes: cluster_5222

5. Citrate lyase, EC 4.1.3.6
   citrate <-> acetate + oxaloacetate  (cytoplasm)
   Genes: cluster_12801

6. Carboxyphosphonoenolpyruvate phosphonomutase, EC 3.7.1.1
   H2O + oxaloacetate -> acetate + oxalate  (cytoplasm)
   Genes: cluster_11536 or cluster_14180

7. Oxalate decarboxylase, EC 4.1.1.2
   oxalate -> CO2 + formate  (cytoplasm)
   Genes: cluster_10497 or cluster_8941

8. ATP citrate synthase, EC 2.3.3.8
   ATP + citrate + CoA -> acetyl-CoA + ADP + oxaloacetate + phosphate  (cytoplasm)
   Genes: cluster_8633 and cluster_4400

9. Isocitrate lyase, EC 4.1.3.1
   isocitrate -> glyoxylate + succinate  (peroxisome)
   Genes: cluster_7327

10. Malate synthase, EC 2.3.3.9
   acetyl-CoA + glyoxylate + H2O -> CoA + (S)-malate  (peroxisome)
   Genes: cluster_7234

11. Glycolaldehyde dehydrogenase, EC 1.2.1.21
   glycoaldehyde + H2O + NAD(+) <-> glycolate + NADH  (peroxisome)

12. Glyoxylate reductase, EC 1.1.1.79
   NADP(+) + glycolate -> glyoxylate + NADPH  (peroxisome)
   Genes: cluster_12516 or cluster_5626

13. Glycolate oxidase, EC 1.1.3.15
   glycolate + oxygen -> hydrogen peroxide + glyoxylate  (peroxisome)
   Genes: cluster_11048 or cluster_11090 or cluster_1593 or cluster_3265

14. Hydroxypyruvate reductase, EC 1.1.1.29
   D-glycerate + NAD(+) <-> 3-hydroxypyruvate + NADH  (peroxisome)
   Genes: cluster_5626

15. Tartrate dehydrogenase, EC 1.1.1.93
   NAD(+) + tartrate + hydrogen <-> NADH + 2-hydroxy-3-oxosuccinic acid  (cytoplasm)
   Genes: cluster_1649 or cluster_7107

16. Oxaloglycolate reductase (decarboxylating), EC 1.1.1.92
   NAD(+) + 2-hydroxy-3-oxosuccinic acid + 4 hydrogen -> CO2 + D-glycerate + NADH  (cytoplasm)

17. Citrate synthase, EC 2.3.3.1
   acetyl-CoA + H2O + oxaloacetate <-> citrate + CoA  (mitochondrion)
   Genes: cluster_5097 or cluster_708 or cluster_8046

18. Aconitate hydratase, EC 4.2.1.3
   citrate <-> cis-aconitate + H2O  (mitochondrion)

19. Aconitate hydratase, EC 4.2.1.3
   cis-aconitate + H2O <-> isocitrate  (mitochondrion)

20. NAD-dependent isocitrate dehydrogenase, EC 1.1.1.41
   isocitrate + NAD(+) -> 2-oxoglutarate + CO2 + NADH  (mitochondrion)
   Genes: cluster_9362 and cluster_11077

21. Dihydrolipoamide S-succinyltransferase complex, EC 1.2.4.2, 2.3.1.61, 1.8.1.4
   2-oxoglutarate + CoA + NAD(+) -> CO2 + NADH + succinyl-CoA  (mitochondrion)
   Genes: cluster_2012 and cluster_1135 and cluster_1135 and cluster_1135 and cluster_1135 and cluster_7913 and cluster_7274

22. Succinyl-CoA alpha-ketoacid-CoA transferase, EC 2.8.3.5
   acetoacetate + succinyl-CoA -> acetoacetyl-CoA + succinate  (mitochondrion)
   Genes: cluster_1491 or cluster_372

23. Succinate-CoA ligase (GDP-forming), EC 6.2.1.4
   GDP + phosphate + succinyl-CoA <-> CoA + GTP + succinate  (mitochondrion)
   Genes: cluster_12525

24. Succinate-CoA ligase (ADP-forming), EC 6.2.1.5
   ADP + phosphate + succinyl-CoA <-> ATP + CoA + succinate  (mitochondrion)
   Genes: cluster_10521 and cluster_2958 and cluster_8485

25. Succinate dehydrogenase (flavoprotein subunit), EC 1.3.5.1
   ubiquinone + succinate <-> fumarate + ubiquinol  (mitochondrion)
   Genes: cluster_13582 and cluster_2109 and cluster_14750

26. Fumarate reductase (flavoprotein subunit), EC 1.3.99.1
   FADH2 + fumarate -> FAD + succinate  (mitochondrion)
   Genes: cluster_5442

27. Fumarate hydratase, EC 4.2.1.2
   fumarate + H2O <-> (S)-malate  (mitochondrion)
   Genes: cluster_6396

28. NAD-dependent malate dehydrogenase, EC 1.1.1.37
   (S)-malate + NAD(+) <-> NADH + oxaloacetate  (mitochondrion)
   Genes: cluster_5222

29. NADP-dependent isocitrate dehydrogenase, EC 1.1.1.42
   isocitrate + NADP(+) -> 2-oxoglutarate + CO2 + NADPH  (mitochondrion)
   Genes: cluster_458